EMBL GEMs Desulfotomaculum thermocisternum DSM 10259: Citric Acid Cycle
Organism: Desulfotomaculum thermocisternum DSM 10259
6 reactions and 9 genes.
The model file names no subsystems; reactions are grouped by the subsystem or pathway that their identifiers have in BiGG, VMH, KEGG or MetaCyc, so a group may be only a fragment of its pathway.

1. Aconitase, EC 4.2.1.3
   Citrate ⇌ Isocitrate  (cytosol)
   Genes: WP_027356968.1

2. Aconitase (half-reaction B, Isocitrate hydro-lyase), EC 4.2.1.3
   Cis-Aconitate + H2O ⇌ Isocitrate  (cytosol)
   Genes: WP_027356968.1

3. Aconitase (half-reaction A, Citrate hydro-lyase), EC 4.2.1.3
   Citrate ⇌ Cis-Aconitate + H2O  (cytosol)
   Genes: WP_027356968.1

4. Fumarase, EC 4.2.1.2
   Fumarate + H2O ⇌ L-Malate  (cytosol)
   Genes: WP_027356453.1 and WP_027356454.1

5. Malate dehydrogenase, EC 1.1.1.37
   L-Malate + NAD+ ⇌ H+ + NADH + Oxaloacetate  (cytosol)
   Genes: WP_027356446.1 or WP_027356591.1 or WP_027357653.1 or WP_034634336.1

6. Succinyl-CoA synthetase (ADP-forming), EC 6.2.1.5
   ATP + CoA + Succinate ⇌ ADP + Phosphate + Succinyl-CoA  (cytosol)
   Genes: WP_027356451.1 and WP_027356452.1

Genes: WP_027356968.1, WP_027356453.1, WP_027356454.1, WP_027356446.1, WP_027356591.1, WP_027357653.1, WP_034634336.1, WP_027356451.1, WP_027356452.1